Organism: Acetanaerobacterium elongatum. Proteins placed by automatic annotation (unreviewed entries).

Sub-pathway: S-adenosylmethioninamine from S-adenosyl-L-methionine
Step 1 of 1: adenosylmethionine decarboxylase (EC 4.1.1.50). Genes: speD (SAMN05192585_10929, A0A1G9XS03)
  S-adenosyl-L-methionine + H(+) = S-adenosyl 3-(methylsulfanyl)propylamine + CO2 [RHEA:15981]

Pathway: S-adenosylmethioninamine biosynthesis (amine and polyamine biosynthesis) in Acetanaerobacterium elongatum.
